Pathway: Aminoacyl-tRNA biosynthesis - Congregibacter variabilis
KEGG pathway cvb00970
Organism: Congregibacter variabilis (Prokaryotes > Bacteria > other Gammaproteobacteria > Congregibacter)
Derived from the reference map by orthology, which does not show that the pathway is active here.
Class: Genetic Information Processing > Translation

Reactions:
- L-Tyrosine => L-Tyrosyl-tRNA(Tyr). ATP + L-Tyrosine + tRNA(Tyr) <=> AMP + Diphosphate + L-Tyrosyl-tRNA(Tyr) (R02918, EC 6.1.1.1). Catalysed by tyrosyl-tRNA synthetase: tyrS (R0135_14685).
- L-Alanine => L-Alanyl-tRNA. ATP + L-Alanine + tRNA(Ala) <=> AMP + Diphosphate + L-Alanyl-tRNA (R03038, EC 6.1.1.7). Catalysed by alanyl-tRNA synthetase: alaS (R0135_00200).
- L-Arginine => L-Arginyl-tRNA(Arg). ATP + L-Arginine + tRNA(Arg) <=> AMP + Diphosphate + L-Arginyl-tRNA(Arg) (R03646, EC 6.1.1.19). Catalysed by arginyl-tRNA synthetase: argS (R0135_12655).
- L-Asparagine => L-Asparaginyl-tRNA(Asn). ATP + L-Asparagine + tRNA(Asn) <=> AMP + Diphosphate + L-Asparaginyl-tRNA(Asn) (R03648, EC 6.1.1.22). Catalysed by asparaginyl-tRNA synthetase: asnS (R0135_14910).
- L-Asparaginyl-tRNA(Asn) => L-Aspartyl-tRNA(Asn). L-Asparaginyl-tRNA(Asn) + L-Glutamate + Orthophosphate + ADP <=> L-Aspartyl-tRNA(Asn) + L-Glutamine + ATP + H2O (R04212, EC 6.3.5.6). Catalysed by aspartyl-tRNA(Asn)/glutamyl-tRNA(Gln) amidotransferase subunit A: gatA (R0135_07470); aspartyl-tRNA(Asn)/glutamyl-tRNA(Gln) amidotransferase subunit B: gatB (R0135_07475); aspartyl-tRNA(Asn)/glutamyl-tRNA(Gln) amidotransferase subunit C: gatC (R0135_07465).
- L-Cysteine => L-Cysteinyl-tRNA(Cys). ATP + L-Cysteine + tRNA(Cys) <=> AMP + Diphosphate + L-Cysteinyl-tRNA(Cys) (R03650, EC 6.1.1.16). Catalysed by cysteinyl-tRNA synthetase: cysS (R0135_03640).
- L-Glutamine => Glutaminyl-tRNA. ATP + L-Glutamine + tRNA(Gln) <=> AMP + Diphosphate + Glutaminyl-tRNA (R03652, EC 6.1.1.18). Catalysed by glutaminyl-tRNA synthetase: R0135_03645.
- Glutaminyl-tRNA => L-Glutamyl-tRNA(Gln). Glutaminyl-tRNA + L-Glutamate + Orthophosphate + ADP <=> L-Glutamyl-tRNA(Gln) + L-Glutamine + ATP + H2O (R03905, EC 6.3.5.7). Catalysed by aspartyl-tRNA(Asn)/glutamyl-tRNA(Gln) amidotransferase subunit A: gatA; aspartyl-tRNA(Asn)/glutamyl-tRNA(Gln) amidotransferase subunit B: gatB; aspartyl-tRNA(Asn)/glutamyl-tRNA(Gln) amidotransferase subunit C: gatC.
- Glycine => Glycyl-tRNA(Gly). ATP + Glycine + tRNA(Gly) <=> AMP + Diphosphate + Glycyl-tRNA(Gly) (R03654, EC 6.1.1.14). Catalysed by glycyl-tRNA synthetase alpha chain: glyQ (R0135_11835); glycyl-tRNA synthetase beta chain: glyS (R0135_11830).
- L-Histidine => L-Histidyl-tRNA(His). ATP + L-Histidine + tRNA(His) <=> AMP + Diphosphate + L-Histidyl-tRNA(His) (R03655, EC 6.1.1.21). Catalysed by histidyl-tRNA synthetase: hisS (R0135_00985).
- L-Isoleucine => L-Isoleucyl-tRNA(Ile). ATP + L-Isoleucine + tRNA(Ile) <=> AMP + Diphosphate + L-Isoleucyl-tRNA(Ile) (R03656, EC 6.1.1.5). Catalysed by isoleucyl-tRNA synthetase: ileS (R0135_16980).
- L-Leucine => L-Leucyl-tRNA. ATP + L-Leucine + tRNA(Leu) <=> AMP + Diphosphate + L-Leucyl-tRNA (R03657, EC 6.1.1.4). Catalysed by leucyl-tRNA synthetase: leuS (R0135_08400).
- L-Lysine => L-Lysyl-tRNA. ATP + L-Lysine + tRNA(Lys) <=> AMP + Diphosphate + L-Lysyl-tRNA (R03658, EC 6.1.1.6). Catalysed by lysyl-tRNA synthetase, class II: lysS (R0135_00795).
- L-Methionine => L-Methionyl-tRNA. ATP + L-Methionine + tRNA(Met) <=> AMP + Diphosphate + L-Methionyl-tRNA (R03659, EC 6.1.1.10). Catalysed by methionyl-tRNA synthetase: metG (R0135_17395).
- L-Methionyl-tRNA + 10-Formyltetrahydrofolate <=> Tetrahydrofolate + N-Formylmethionyl-tRNA (R03940, EC 2.1.2.9). Catalysed by methionyl-tRNA formyltransferase: fmt (R0135_11900).
- L-Phenylalanine => L-Phenylalanyl-tRNA(Phe). ATP + L-Phenylalanine + tRNA(Phe) <=> AMP + Diphosphate + L-Phenylalanyl-tRNA(Phe) (R03660, EC 6.1.1.20). Catalysed by phenylalanyl-tRNA synthetase alpha chain: pheS (R0135_06075); phenylalanyl-tRNA synthetase beta chain: pheT (R0135_06070).
- L-Proline => L-Prolyl-tRNA(Pro). ATP + L-Proline + tRNA(Pro) <=> AMP + Diphosphate + L-Prolyl-tRNA(Pro) (R03661, EC 6.1.1.15). Catalysed by prolyl-tRNA synthetase: R0135_09245.
- L-Serine => L-Seryl-tRNA(Ser). ATP + L-Serine + tRNA(Ser) <=> AMP + Diphosphate + L-Seryl-tRNA(Ser) (R03662, EC 6.1.1.11). Catalysed by seryl-tRNA synthetase: serS (R0135_02680).
- L-Threonine => L-Threonyl-tRNA(Thr). ATP + L-Threonine + tRNA(Thr) <=> AMP + Diphosphate + L-Threonyl-tRNA(Thr) (R03663, EC 6.1.1.3). Catalysed by threonyl-tRNA synthetase: thrS (R0135_06095).
- L-Tryptophan => L-Tryptophanyl-tRNA(Trp). ATP + L-Tryptophan + tRNA(Trp) <=> AMP + Diphosphate + L-Tryptophanyl-tRNA(Trp) (R03664, EC 6.1.1.2). Catalysed by tryptophanyl-tRNA synthetase: trpS (R0135_01880).
- L-Valine => L-Valyl-tRNA(Val). ATP + L-Valine + tRNA(Val) <=> AMP + Diphosphate + L-Valyl-tRNA(Val) (R03665, EC 6.1.1.9). Catalysed by valyl-tRNA synthetase: R0135_01615.
- L-Aspartate => L-Aspartyl-tRNA(Asp). tRNA(Asp) + L-Aspartate + ATP <=> L-Aspartyl-tRNA(Asp) + Diphosphate + AMP (R05577, EC 6.1.1.12). Catalysed by aspartyl-tRNA synthetase: aspS (R0135_09230).
- L-Glutamate => L-Glutamyl-tRNA(Glu). tRNA(Glu) + L-Glutamate + ATP <=> L-Glutamyl-tRNA(Glu) + Diphosphate + AMP (R05578, EC 6.1.1.17). Catalysed by glutamyl-tRNA synthetase: gltX (R0135_04595).
- L-Serine => L-Seryl-tRNA(Sec). ATP + L-Serine + tRNA(Sec) <=> AMP + Diphosphate + L-Seryl-tRNA(Sec) (R08218, EC 6.1.1.11). Catalysed by seryl-tRNA synthetase: serS.

Other genes on the map:
- R0135_04570: tRNA-Ala [K14218]
- R0135_14700: tRNA-Ala [K14218]
- R0135_17100: tRNA-Ala [K14218]
- R0135_03625: tRNA-Arg [K14219]
- R0135_04125: tRNA-Arg [K14219]
- R0135_05965: tRNA-Arg [K14219]
- R0135_13505: tRNA-Arg [K14219]
- R0135_06110: tRNA-Asn [K14220]
- R0135_04375: tRNA-Asp [K14221]
- R0135_03380: tRNA-Cys [K14222]
- R0135_07550: tRNA-Gln [K14223]
- R0135_02350: tRNA-Glu [K14224]
- R0135_02345: tRNA-Gly [K14225]
- R0135_03385: tRNA-Gly [K14225]
- R0135_13260: tRNA-Gly [K14225]
- R0135_15630: tRNA-Gly [K14225]
- R0135_03630: tRNA-His [K14226]
- R0135_14695: tRNA-Ile [K14227]
- R0135_17095: tRNA-Ile [K14227]
- R0135_00695: tRNA-Leu [K14228]
- R0135_03065: tRNA-Leu [K14228]
- R0135_03240: tRNA-Leu [K14228]
- R0135_08705: tRNA-Leu [K14228]
- R0135_15355: tRNA-Leu [K14228]
- R0135_09150: tRNA-Lys [K14229]
- R0135_08235: tRNA-Met [K14230]
- R0135_08700: tRNA-Met [K14230]
- R0135_14300: tRNA-Ile [K14230]
- R0135_12335: tRNA-Phe [K14231]
- R0135_03635: tRNA-Pro [K14232]
- R0135_06055: tRNA-Pro [K14232]
- R0135_12800: tRNA-Pro [K14232]
- R0135_00220: tRNA-Ser [K14233]
- R0135_02385: tRNA-Ser [K14233]
- R0135_03175: tRNA-Ser [K14233]
- R0135_15615: tRNA-Thr [K14234]
- R0135_15635: tRNA-Thr [K14234]
- R0135_15645: tRNA-Trp [K14235]
- R0135_15625: tRNA-Tyr [K14236]
- R0135_04380: tRNA-Val [K14237]
- R0135_10675: tRNA-Val [K14237]
